Organism: Mycobacterium liflandii 128FXT. Proteins placed by automatic annotation (unreviewed entries).

Sub-pathway: dimethylallyl diphosphate from (2E)-4-hydroxy-3-methylbutenyl diphosphate
Step 1 of 1: 4-hydroxy-3-methylbut-2-enyl diphosphate reductase (EC 1.17.7.4). Genes: lytB2 (MULP_00248, L7V2J8), ispH (MULP_04566, L7V8D3)
  isopentenyl diphosphate + 2 oxidized [2Fe-2S]-[ferredoxin] + H2O = (2E)-4-hydroxy-3-methylbut-2-enyl diphosphate + 2 reduced [2Fe-2S]-[ferredoxin] + 2 H(+) [RHEA:24488]
  dimethylallyl diphosphate + 2 oxidized [2Fe-2S]-[ferredoxin] + H2O = (2E)-4-hydroxy-3-methylbut-2-enyl diphosphate + 2 reduced [2Fe-2S]-[ferredoxin] + 2 H(+) [RHEA:24825]

Sub-pathway: dimethylallyl diphosphate from isopentenyl diphosphate
Step 1 of 1: isopentenyl-diphosphate Delta-isomerase (EC 5.3.3.2). Genes: idi (MULP_03444, L7VCH2)
  isopentenyl diphosphate = dimethylallyl diphosphate [RHEA:23284]

Pathway: dimethylallyl diphosphate biosynthesis (isoprenoid biosynthesis) in Mycobacterium liflandii 128FXT.
